Purine nucleoside salvage in Micromonospora deserti

Class: Purine metabolism. Proteins placed by automatic annotation (unreviewed entries).

Member: purine-nucleoside phosphorylase (EC 2.4.2.1). Genes: C1I99_30420 (A0A2W2C8A1)
  a purine D-ribonucleoside + phosphate = a purine nucleobase + alpha-D-ribose 1-phosphate [RHEA:19805]
